Glycerophospholipid metabolism in Acidianus hospitalis W1
Subsystem of KBase model GCF_000213215.1, a genome-scale metabolic model of Acidianus hospitalis W1. It holds 14 reactions and 1 gene.
The model file names no subsystems; reactions are grouped by the subsystem or pathway that their identifiers have in BiGG, VMH, KEGG or MetaCyc, so a group may be only a fragment of its pathway.

1. sn-Glycerol-3-phosphate:NADP+ 2-oxidoreductase, EC 1.1.1.94
   NADPH + H+ + Glycerone-phosphate → NADP + Glycerol-3-phosphate  (cytosol)
   KEGG R00844

2. Phosphatidylglycerol synthase (n-C16:0), EC 2.7.8.5
   Glycerol-3-phosphate + CDP-1,2-dihexadecanoylglycerol ⇌ CMP + Phosphatidylglycerophosphate dihexadecanoyl  (cytosol)
   Genes: pgsA [AHOS_RS06085]

3. Phosphatidylglycerol synthase (n-C18:1), EC 2.7.8.5
   Glycerol-3-phosphate + CDP-1,2-dioctadec-11-enoylglycerol ⇌ CMP + Phosphatidylglycerophosphate dioctadec-11-enoyl  (cytosol)
   Genes: pgsA [AHOS_RS06085]

4. Phosphatidylglycerol synthase (n-C18:0), EC 2.7.8.5
   Glycerol-3-phosphate + CDP-1,2-dioctadecanoylglycerol ⇌ CMP + Phosphatidylglycerophosphate dioctadecanoyl  (cytosol)
   Genes: pgsA [AHOS_RS06085]

5. Phosphatidylglycerol synthase (n-C14:1), EC 2.7.8.5
   Glycerol-3-phosphate + CDP-1,2-ditetradec-7-enoylglycerol ⇌ CMP + Phosphatidylglycerophosphate ditetradec-7-enoyl  (cytosol)
   Genes: pgsA [AHOS_RS06085]

6. Phosphatidylglycerol synthase (n-C14:0), EC 2.7.8.5
   Glycerol-3-phosphate + CDP-1,2-ditetradecanoylglycerol ⇌ CMP + Phosphatidylglycerophosphate ditetradecanoyl  (cytosol)
   Genes: pgsA [AHOS_RS06085]

7. Phosphatidylglycerol synthase (n-C12:0), EC 2.7.8.5
   Glycerol-3-phosphate + CDP-1,2-didodecanoylglycerol ⇌ CMP + Phosphatidylglycerophosphate didodecanoyl  (cytosol)
   Genes: pgsA [AHOS_RS06085]

8. Phosphatidylglycerol synthase (n-C16:1), EC 2.7.8.5
   Glycerol-3-phosphate + CDP-1,2-dihexadec-9-enoylglycerol ⇌ CMP + Phosphatidylglycerophosphate dihexadec-9-enoyl  (cytosol)
   Genes: pgsA [AHOS_RS06085]

9. Glycerophosphodiester phosphodiesterase (Glycerophosphoglycerol), EC 3.1.4.46
   H+ + Glycerol-3-phosphate + Glycerol → H2O + Glycerophosphoglycerol  (cytosol)

10. Lysophospholipase L1 (2-acylglycerophosphoglycerol, n-C18:0) (periplasm), EC 3.1.1.5
   H+ + ocdca + Glycerophosphoglycerol → H2O + 1-Acyl-sn-glycero-3-phosphoglycerol octadecanoyl  (cytosol)

11. Phospholipase A2 (phosphatidylglycerol, n-C18:0) (periplasm), EC 3.1.1.4
   H+ + ocdca + 1-Acyl-sn-glycero-3-phosphoglycerol octadecanoyl → H2O + Phosphatidylglycerol dioctadecanoyl  (cytosol)

12. sn-Glycero-3-phosphoethanolamine glycerophosphohydrolase, EC 3.1.4.2, 3.1.4.46
   H+ + Glycerol-3-phosphate + Aminoethanol → H2O + Glycerophosphoethanolamine  (cytosol)
   KEGG R01470

13. Lysophospholipase L1 (2-acylglycerophosphoethanolamine, n-C18:1) (periplasm), EC 3.1.1.5
   H+ + Glycerophosphoethanolamine + octadecenoate → H2O + L-2-Lysophosphatidylethanolamine  (cytosol)

14. Phospholipase A2 (phosphatidylethanolamine, n-C18:0) (periplasm), EC 3.1.1.4
   3 H+ + ocdca + L-2-Lysophosphatidylethanolamine → H2O + phosphatidylethanolamine dioctadecanoyl  (cytosol)